N-acetylneuraminate metabolism in Piprites chloris

Class: Amino-sugar metabolism. Proteins placed by automatic annotation (unreviewed entries).

Member: N-acylneuraminate cytidylyltransferase (EC 2.7.7.43). Genes: Cmas (PIPCHL_R05942, A0A7L0IFW6)
  an N-acylneuraminate + CTP = a CMP-N-acyl-beta-neuraminate + diphosphate [RHEA:11344]
